Pathway: Alanine, aspartate and glutamate metabolism - Pseudomonas chlororaphis PA23
KEGG pathway pch00250
Organism: Pseudomonas chlororaphis PA23 (Prokaryotes > Bacteria > other Gammaproteobacteria > Pseudomonas)
Derived from the reference map by orthology, which does not show that the pathway is active here.
Class: Metabolism > Amino acid metabolism

## GABA (gamma-Aminobutyrate) shunt (module M00027, partly present)
1. L-Glutamate => 4-Aminobutanoate. Reaction R00261. No gene is listed for this step.
2. 4-Aminobutanoate <=> Succinate semialdehyde. 4-Aminobutanoate + 2-Oxoglutarate <=> Succinate semialdehyde + L-Glutamate (R01648, EC 2.6.1.19). Catalysed by 4-aminobutyrate aminotransferase / (S)-3-amino-2-methylpropionate transaminase / 5-aminovalerate transaminase: EY04_15845, EY04_24895; 5-aminovalerate/4-aminobutyrate aminotransferase: EY04_00415.
3. Succinate semialdehyde => Succinate. Succinate semialdehyde + NAD+ + H2O <=> Succinate + NADH + H+ (R00713, EC 1.2.1.16, 1.2.1.24). Catalysed by succinate-semialdehyde dehydrogenase / glutarate-semialdehyde dehydrogenase: gabD (EY04_00410), gabD (EY04_15860); succinate-semialdehyde dehydrogenase: EY04_15560. Alternatively: Succinate semialdehyde + NADP+ + H2O <=> Succinate + NADPH + H+ (R00714, EC 1.2.1.16, 1.2.1.79). Catalysed by succinate-semialdehyde dehydrogenase / glutarate-semialdehyde dehydrogenase: gabD; succinate-semialdehyde dehydrogenase: EY04_15560.

## Further reactions
- L-Glutamate <=> Ammonia + 2-Oxoglutarate. L-Glutamate + NAD+ + H2O <=> 2-Oxoglutarate + Ammonia + NADH + H+ (R00243, EC 1.4.1.2). Catalysed by glutamate dehydrogenase: EY04_13245.
- L-Glutamate <=> Ammonia + 2-Oxoglutarate. L-Glutamate + NADP+ + H2O <=> 2-Oxoglutarate + Ammonia + NADPH + H+ (R00248, EC 1.4.1.13, 1.4.1.4). Catalysed by glutamate dehydrogenase (NADP+): EY04_27145; glutamate synthase (NADPH) large chain: gltB (EY04_01635); glutamate synthase (NADPH) small chain: EY04_01640.
- L-Glutamine + 2-Oxoglutarate => L-Glutamate. 2 L-Glutamate + NADP+ <=> L-Glutamine + 2-Oxoglutarate + NADPH + H+ (R00114, EC 1.4.1.13). Catalysed by glutamate synthase (NADPH) large chain: gltB; glutamate synthase (NADPH) small chain: EY04_01640.
- L-Glutamate => L-Glutamine. ATP + L-Glutamate + Ammonia <=> ADP + Orthophosphate + L-Glutamine (R00253, EC 6.3.1.2). Catalysed by glutamine synthetase: glnA (EY04_01300), EY04_10285, EY04_10800, EY04_11245, EY04_15760, EY04_22760, EY04_31020, EY04_31030.
- L-Glutamine => Ammonia + L-Glutamate. L-Glutamine + H2O <=> L-Glutamate + Ammonia (R00256, EC 3.5.1.2, 3.5.1.38, 6.3.5.5). Catalysed by glutaminase: EY04_13780; carbamoyl-phosphate synthase large subunit: carB (EY04_03505); carbamoyl-phosphate synthase small subunit: EY04_03500; glutamin-(asparagin-)ase: EY04_09895.
- L-Glutamine => Carbamoyl phosphate. 2 ATP + L-Glutamine + HCO3- + H2O <=> 2 ADP + Orthophosphate + L-Glutamate + Carbamoyl phosphate (R00575, EC 6.3.5.5). Catalysed by carbamoyl-phosphate synthase large subunit: carB; carbamoyl-phosphate synthase small subunit: EY04_03500.
- 2-Oxoglutaramate => 2-Oxoglutarate. 2-Oxoglutaramate + H2O <=> 2-Oxoglutarate + Ammonia (R00269, EC 3.5.1.3). Catalysed by omega-amidase: EY04_25190.
- L-Glutamine => D-Glucosamine 6-phosphate. L-Glutamine + D-Fructose 6-phosphate <=> L-Glutamate + D-Glucosamine 6-phosphate (R00768, EC 2.6.1.16). Catalysed by glutamine---fructose-6-phosphate transaminase (isomerizing): EY04_04755, EY04_29580.
- L-Glutamine => 5-Phosphoribosylamine. 5-Phosphoribosylamine + Diphosphate + L-Glutamate <=> L-Glutamine + 5-Phospho-alpha-D-ribose 1-diphosphate + H2O (R01072, EC 2.4.2.14). Catalysed by amidophosphoribosyltransferase: EY04_09750.
- (S)-1-Pyrroline-5-carboxylate <=> L-Glutamate. (S)-1-Pyrroline-5-carboxylate + NAD+ + 2 H2O <=> L-Glutamate + NADH + H+ (R00707, EC 1.2.1.88). Catalysed by RHH-type transcriptional regulator, proline utilization regulon repressor / proline dehydrogenase / delta 1-pyrroline-5-carboxylate dehydrogenase: putA (EY04_01835).
- (S)-1-Pyrroline-5-carboxylate <=> L-Glutamate. (S)-1-Pyrroline-5-carboxylate + NADP+ + 2 H2O <=> L-Glutamate + NADPH + H+ (R00708, EC 1.2.1.88). Catalysed by RHH-type transcriptional regulator, proline utilization regulon repressor / proline dehydrogenase / delta 1-pyrroline-5-carboxylate dehydrogenase: putA.
- L-Alanine <=> Pyruvate. L-Alanine + 2-Oxoglutarate <=> Pyruvate + L-Glutamate (R00258, EC 2.6.1.2). Catalysed by alanine-synthesizing transaminase: EY04_21465.
- 2-Oxosuccinamate => Oxaloacetate. 2-Oxosuccinamate + H2O <=> Oxaloacetate + Ammonia (R00348, EC 3.5.1.3). Catalysed by omega-amidase: EY04_25190.
- L-Aspartate <=> Oxaloacetate. L-Aspartate + 2-Oxoglutarate <=> Oxaloacetate + L-Glutamate (R00355, EC 2.6.1.1). Catalysed by aspartate aminotransferase: EY04_07550.
- L-Aspartate => Oxaloacetate. L-Aspartate + H2O + Oxygen <=> Oxaloacetate + Ammonia + Hydrogen peroxide (R00357, EC 1.4.3.16). Catalysed by L-aspartate oxidase: EY04_06505.
- L-Asparagine => L-Aspartate. L-Asparagine + H2O <=> L-Aspartate + Ammonia (R00485, EC 3.5.1.1, 3.5.1.38). Catalysed by L-asparaginase: EY04_29970; glutamin-(asparagin-)ase: EY04_09895.
- L-Aspartate => Fumarate. L-Aspartate <=> Fumarate + Ammonia (R00490, EC 4.3.1.1). Catalysed by aspartate ammonia-lyase: aspA (EY04_29985).
- L-Aspartate <=> L-Asparagine. ATP + L-Aspartate + L-Glutamine + H2O <=> AMP + Diphosphate + L-Asparagine + L-Glutamate (R00578, EC 6.3.5.4). Catalysed by asparagine synthase (glutamine-hydrolysing): EY04_21985.
- L-Aspartate => N6-(1,2-Dicarboxyethyl)-AMP. GTP + IMP + L-Aspartate <=> GDP + Orthophosphate + N6-(1,2-Dicarboxyethyl)-AMP (R01135, EC 6.3.4.4). Catalysed by adenylosuccinate synthase: EY04_02190.
- N6-(1,2-Dicarboxyethyl)-AMP => Fumarate. N6-(1,2-Dicarboxyethyl)-AMP <=> Fumarate + AMP (R01083, EC 4.3.2.2). Catalysed by adenylosuccinate lyase: EY04_19500.
- L-Aspartate => N-Carbamoyl-L-aspartate. Carbamoyl phosphate + L-Aspartate <=> Orthophosphate + N-Carbamoyl-L-aspartate (R01397, EC 2.1.3.2). Catalysed by aspartate carbamoyltransferase catalytic subunit: pyrB (EY04_31455).
- L-Aspartate => N-(L-Arginino)succinate. ATP + L-Citrulline + L-Aspartate <=> AMP + Diphosphate + N-(L-Arginino)succinate (R01954, EC 6.3.4.5). Catalysed by argininosuccinate synthase: EY04_24745.
- N-(L-Arginino)succinate => Fumarate. N-(L-Arginino)succinate <=> Fumarate + L-Arginine (R01086, EC 4.3.2.1). Catalysed by argininosuccinate lyase: EY04_14395, EY04_30645.
